Escherichia coli AR436

Carbohydrate-active enzymes of this genome, by CAZy family (locus or protein name [GenBank protein]).
Taxonomy ID: 562
Lineage: cellular organisms; Bacteria; Pseudomonadati; Pseudomonadota; Gammaproteobacteria; Enterobacterales; Enterobacteriaceae; Escherichia
Glycoside Hydrolases (GH) in 51 proteins; GlycosylTransferases (GT) in 34 proteins; Carbohydrate Esterases (CE) in 6 proteins; Carbohydrate-Binding Modules (CBM) in 8 proteins

GH1 (4): CSC23_0568 [AWF16169.1]; CSC23_4104 [AWF17200.1]; CSC23_3012 (BglB) [AWF17918.1]; CSC23_3872 (BglA) [AWF18087.1]
GH2 (3): CSC23_0456 (UidA) [AWF16801.1]; CSC23_3678 (EbgA) [AWF17848.1]; CSC23_1798 (LacZ) [AWF17550.1]
GH3 (2): CSC23_1028 (NagZ) [AWF16196.1]; CSC23_4701 (BglX) [AWF16935.1]
GH4 (4): CSC23_0329 (ChbF) [AWF17716.1]; CSC23_2562 (MelA) [AWF18173.1]; CSC23_3052 (fragment) [AWF15683.1]; CSC23_3051 (AglB) (fragment) [AWF18417.1]
GH8 (1): CSC23_3217 (BcsZ) [AWF15040.1]
GH13 (5): CSC23_0835 [AWF15261.1]; CSC23_0121 [AWF15291.1]; CSC23_2435 (TreC) [AWF16235.1]; CSC23_0833 (fragment) [AWF16841.1]; CSC23_3170 (MalS) [AWF15986.1]
GH23 (5): CSC23_4290 [AWF18517.1]; CSC23_3804 [AWF16848.1]; CSC23_3950 (fragment) [AWF17702.1]; CSC23_0958 (fragment) [AWF16524.1]; CSC23_2196 (SlT) [AWF18451.1]
GH23+CBM50+CBM50 (1): CSC23_1966 (MltD) [AWF18432.1]
GH24 (3): CSC23_0768 [AWF15668.1]; CSC23_4198 [AWF15607.1]; CSC23_0521 [AWF14257.1]
GH25 (1): CSC23_4729 [AWF18314.1]
GH31 (2): CSC23_3079 (YicI) [AWF18475.1]; CSC23_2843 [AWF14907.1]
GH32 (1): CSC23_4486 [AWF17377.1]
GH37 (2): CSC23_3231 (TreF) [AWF16234.1]; CSC23_0954 (TreA) [AWF15800.1]
GH38 (1): CSC23_1428 (MngB) [AWF15674.1]
GH51 (1): CSC23_4818 (AbfA) [AWF18738.1]
GH63 (1): CSC23_3674 [AWF16320.1]
GH65 (1): CSC23_0826 [AWF16559.1]
GH73 (1): CSC23_1056 (FlgJ) [AWF14274.1]
GH77 (1): CSC23_3340 (MalQ) [AWF16584.1]
GH102 (1): CSC23_3993 (MltA) [AWF15233.1]
GH103 (1): CSC23_4121 (MltB) [AWF16996.1]
GH186 (2): CSC23_1089 (MdoG) (fragment) [AWF15405.1]; CSC23_0688 (MdoD) [AWF15465.1]
GHnc (3): CSC23_3171 [AWF17878.1]; CSC23_4800 [AWF18700.1]; CSC23_1040 [AWF14383.1]
GT2 (6): CSC23_3215 (BcsA) [AWF17070.1]; CSC23_4582 (ArnC) [AWF15092.1]; CSC23_1782 [AWF16772.1]; CSC23_3120 [AWF15834.1]; CSC23_1120 (PgaC) [AWF17113.1]; CSC23_1088 (MdoH) [AWF14903.1]
GT4 (4): CSC23_3112 [AWF15355.1]; CSC23_3107 (RfaG) [AWF14620.1]; CSC23_4770 [AWF14973.1]; CSC23_4769 [AWF14162.1]
GT4+GT4 (1): CSC23_4768 (fragment) [AWF15205.1]
GT5 (1): CSC23_3323 (GlgA) [AWF14117.1]
GT8 (2): CSC23_3109 [AWF17438.1]; CSC23_3111 [AWF18336.1]
GT9 (3): CSC23_3114 (RfaC) [AWF15091.1]; CSC23_3106 [AWF17875.1]; CSC23_3115 (RfaF) [AWF15057.1]
GT19 (1): CSC23_2001 (LpxB) [AWF15930.1]
GT20 (1): CSC23_0156 (OtsA) [AWF16344.1]
GT26 (1): CSC23_2936 [AWF16806.1]
GT28 (1): CSC23_2096 (MurG) [AWF16855.1]
GT30 (1): CSC23_3105 (WaaA) [AWF14723.1]
GT35 (2): CSC23_3339 (MalP) [AWF15960.1]; CSC23_3324 (GlgP) [AWF16541.1]
GT51 (4): CSC23_2036 (MrcB) [AWF18126.1]; CSC23_3537 (MtgA) [AWF15999.1]; CSC23_4331 (PbpC) [AWF16164.1]; CSC23_3366 (MrcA) [AWF14186.1]
GT56 (1): CSC23_2938 [AWF17073.1]
GT83 (1): CSC23_4579 (ArnT) [AWF14525.1]
GT119 (2): CSC23_1527 (MrdB) [AWF15542.1]; CSC23_2097 (FtsW) [AWF17055.1]
GT120 (1): CSC23_2937 [AWF18653.1]
GT121 (1): CSC23_3113 [AWF14482.1]
CE4+GH153 (1): CSC23_1119 (PgaB) [AWF16116.1]
CE8 (1): CSC23_1383 [AWF14867.1]
CE9 (2): CSC23_1484 [AWF16406.1]; CSC23_3611 [AWF15526.1]
CE11 (1): CSC23_2090 (LpxC) [AWF18651.1]
CEnc (1): CSC23_2293 [AWF16904.1]
CBM34+GH13 (1): CSC23_1744 [AWF15451.1]
CBM48+GH13 (2): CSC23_3321 (GlgX) [AWF18022.1]; CSC23_3320 (GlgB) [AWF16268.1]
CBM50 (4): CSC23_4072 [AWF15148.1]; CSC23_0195 [AWF16133.1]; CSC23_3910 [AWF16846.1]; CSC23_4161 [AWF17963.1]